L-arginine biosynthesis in Centipeda infelix ATCC 43532

Class: Amino-acid biosynthesis. Proteins placed by automatic annotation (unreviewed entries).

Sub-pathway: N(2)-acetyl-L-ornithine from L-glutamate
Step 1 of 4: amino-acid N-acetyltransferase (EC 2.3.1.1); glutamate N-acetyltransferase (EC 2.3.1.35). Genes: argJ (HMPREF9334_00566, G5GMT5)
  L-glutamate + acetyl-CoA = N-acetyl-L-glutamate + CoA + H(+) [RHEA:24292]
  N(2)-acetyl-L-ornithine + L-glutamate = N-acetyl-L-glutamate + L-ornithine [RHEA:15349]
Step 2 of 4: acetylglutamate kinase (EC 2.7.2.8). Genes: argB (HMPREF9334_00565, G5GMT4)
  N-acetyl-L-glutamate + ATP = N-acetyl-L-glutamyl 5-phosphate + ADP [RHEA:14629]
Step 3 of 4: N-acetyl-gamma-glutamyl-phosphate reductase (EC 1.2.1.38). Genes: argC (HMPREF9334_00567, G5GMT6)
  N-acetyl-L-glutamate 5-semialdehyde + phosphate + NADP(+) = N-acetyl-L-glutamyl 5-phosphate + NADPH + H(+) [RHEA:21588]
Step 4 of 4: acetylornithine transaminase (EC 2.6.1.11). Genes: argD (HMPREF9334_00564, G5GMT3)
  N(2)-acetyl-L-ornithine + 2-oxoglutarate = N-acetyl-L-glutamate 5-semialdehyde + L-glutamate [RHEA:18049]

Sub-pathway: carbamoyl phosphate from bicarbonate
Step 1 of 1: carbamoyl-phosphate synthase (glutamine-hydrolyzing) (EC 6.3.5.5). Genes: carA (HMPREF9334_00239, G5GLV8)
  hydrogencarbonate + L-glutamine + 2 ATP + H2O = carbamoyl phosphate + L-glutamate + 2 ADP + phosphate + 2 H(+) [RHEA:18633]
  L-glutamine + H2O = L-glutamate + NH4(+) [RHEA:15889]
Step 1 of 1: carbamoyl-phosphate synthase (glutamine-hydrolyzing) (EC 6.3.5.5); carbamoyl-phosphate synthase (ammonia) (EC 6.3.4.16). Genes: carB (HMPREF9334_00240, G5GLV9)
  hydrogencarbonate + L-glutamine + 2 ATP + H2O = carbamoyl phosphate + L-glutamate + 2 ADP + phosphate + 2 H(+) [RHEA:18633]
  hydrogencarbonate + NH4(+) + 2 ATP = carbamoyl phosphate + 2 ADP + phosphate + 2 H(+) [RHEA:18029]

Sub-pathway: L-arginine from L-ornithine and carbamoyl phosphate
Step 2 of 3: argininosuccinate synthase (EC 6.3.4.5). Genes: argG (HMPREF9334_00562, G5GMT1)
  L-citrulline + L-aspartate + ATP = 2-(N(omega)-L-arginino)succinate + AMP + diphosphate + H(+) [RHEA:10932]
Step 3 of 3: argininosuccinate lyase (EC 4.3.2.1). Genes: argH (HMPREF9334_00561, G5GMT0)
  2-(N(omega)-L-arginino)succinate = fumarate + L-arginine [RHEA:24020]

Not placed at a step:
Other members. Genes: argR (HMPREF9334_00194, G5GLR3)
